Organism: Ipomoea triloba

Inferred computationally, by protein orthology, from the curated rice pathway; names of forms and residue numbers follow that pathway's proteins.

Steps:

Step 1. Transcription of OsETR2
Outputs: Homologues of OsETR2
Compartment: nucleoplasm
Positive regulators: Homologues of OsERF1
Where:
  Homologues of OsETR2 = any of LOC116012683, LOC116001883, LOC116019805, LOC116002137, LOC116016468
  Homologues of OsERF1 = any of itb08g01330, LOC116002811, LOC116003068, LOC116002934, LOC116001215, LOC116011818

Members (11): LOC116001215, LOC116001883, LOC116002137, LOC116002811, LOC116002934, LOC116003068, LOC116011818, LOC116012683, LOC116016468, LOC116019805, itb08g01330

Pathway: Ethylene mediated signaling
Plant Reactome R-ITR-5225756; GO: ethylene-activated signaling pathway (GO:0009873)

Part of: Ethylene biosynthesis and signaling